L-methionine biosynthesis via salvage pathway in Caloramator quimbayensis

Class: Amino-acid biosynthesis. Proteins placed by automatic annotation (unreviewed entries).

Sub-pathway: L-methionine from S-methyl-5-thio-alpha-D-ribose 1-phosphate
Step 1 of 6: S-methyl-5-thioribose-1-phosphate isomerase (EC 5.3.1.23). Genes: mtnA (SAMN05443428_10232, A0A1T4WLL4)
  5-(methylsulfanyl)-alpha-D-ribose 1-phosphate = 5-(methylsulfanyl)-D-ribulose 1-phosphate [RHEA:19989]
